Organism: Sulfobacillus harzensis. Proteins placed by automatic annotation (unreviewed entries).

Other members. Genes: efp (HIJ39_02165, A0A7Y0L0P7)

Pathway: polypeptide chain elongation (protein biosynthesis) in Sulfobacillus harzensis.
